Klebsiella pneumoniae AR_0361

Carbohydrate-active enzymes of this genome, by CAZy family (locus or protein name [GenBank protein]).
Taxonomy ID: 573
Lineage: cellular organisms; Bacteria; Pseudomonadati; Pseudomonadota; Gammaproteobacteria; Enterobacterales; Enterobacteriaceae; Klebsiella; complex; Klebsiella pneumoniae
Glycoside Hydrolases (GH) in 64 proteins; GlycosylTransferases (GT) in 44 proteins; Polysaccharide Lyases (PL) in 1 proteins; Carbohydrate Esterases (CE) in 5 proteins; Carbohydrate-Binding Modules (CBM) in 13 proteins

GH1
  CSB98_1914 [AVK34019.1]
  CSB98_2600 [AVK30667.1]
  CSB98_3075 [AVK31517.1]
  CSB98_3094 [AVK34447.1]
  CSB98_3267 [AVK32592.1]
  CSB98_3354 (BglA) [AVK32707.1]
  CSB98_2857 [AVK34272.1]
  CSB98_0772 [AVK34570.1]
GH2
  CSB98_5358 [AVK34996.1]
  CSB98_1540 [AVK30080.1]
GH3
  CSB98_2592 (BglX) [AVK32870.1]
  CSB98_1077 (NagZ) [AVK34406.1]
GH4
  CSB98_4214 (AglB) [AVK32452.1]
  CSB98_1216 [AVK30548.1]
  CSB98_4789 [AVK30855.1]
  CSB98_4639 (MelA) [AVK33840.1]
  CSB98_1295 [AVK34241.1]
  CSB98_4142 [AVK34478.1]
  CSB98_1628 (MalH) [AVK33435.1]
GH5+CBM35
  CSB98_3095 [AVK30558.1]
GH8
  CSB98_4000 (BcsZ) [AVK31248.1]
  CSB98_4008 (CelY) [AVK33301.1]
GH13
  CSB98_4791 (TreC) [AVK32161.1]
  CSB98_4058 [AVK34789.1]
  CSB98_2400 [AVK33069.1]
GH18
  CSB98_1170 [AVK30818.1]
GH23
  CSB98_3422 [AVK30943.1]
  CSB98_2916 [AVK30721.1]
  CSB98_2277 [AVK33293.1]
  CSB98_5001 (SlT) [AVK33023.1]
  CSB98_4576 [AVK30228.1]
GH23+CBM50+CBM50
  CSB98_0098 (MltD) (fragment) [AVK33487.1]
GH24
  CSB98_0829 [AVK32593.1]
GH31
  CSB98_4144 [AVK34317.1]
  CSB98_0777 [AVK33214.1]
GH32
  CSB98_0409 (ScrB) [AVK33352.1]
  CSB98_3279 [AVK31340.1]
GH33
  CSB98_1565 [AVK31477.1]
GH36
  CSB98_4328 (RafA) [AVK32624.1]
GH37
  CSB98_2275 [AVK33255.1]
  CSB98_3986 (TreF) [AVK33850.1]
GH42
  CSB98_0320 (BglY) [AVK30568.1]
GH43
  CSB98_5128 [AVK32766.1]
GH43+CBM91
  CSB98_4858 [AVK34235.1]
  CSB98_3509 [AVK31217.1]
GH53
  CSB98_0319 (fragment) [AVK33430.1]
GH77
  CSB98_3902 (MalQ) [AVK31906.1]
GH78
  CSB98_1839 [AVK30525.1]
GH102
  CSB98_3194 (MltA) [AVK34378.1]
GH103
  CSB98_3057 (MltB) [AVK30152.1]
GH105
  CSB98_2367 [AVK32775.1]
GH186
  CSB98_1034 (MdoG) [AVK30170.1]
  CSB98_1896 (MdoD) [AVK33558.1]
GHnc
  CSB98_5475 [AVK29794.1]
  CSB98_4057 [AVK31802.1]
  CSB98_5207 [AVK35074.1]
  CSB98_3474 [AVK34057.1]
  CSB98_5509 [AVK29735.1]
  CSB98_1068 [AVK30901.1]
GT2
  CSB98_3963 (ArnC) (fragment) [AVK34590.1]
  CSB98_2501 [AVK32362.1]
  CSB98_4652 (PgaC) [AVK32193.1]
  CSB98_2503 [AVK32256.1]
  CSB98_4083 [AVK34613.1]
  CSB98_4096 [AVK31095.1]
  CSB98_2518 [AVK30387.1]
  CSB98_2525 [AVK34596.1]
  CSB98_2505 [AVK30018.1]
  CSB98_1035 (MdoH) [AVK31501.1]
  CSB98_4098 [AVK30329.1]
  CSB98_4002 [AVK33706.1]
  CSB98_4012 [AVK32118.1]
GT4
  CSB98_4095 [AVK32444.1]
  CSB98_2504 [AVK33768.1]
  CSB98_4094 [AVK30499.1]
GT5
  CSB98_3911 (GlgA) (fragment) [AVK33476.1]
GT9
  CSB98_4093 [AVK34179.1]
  CSB98_4088 (RfaC) [AVK34797.1]
  CSB98_4091 [AVK32224.1]
  CSB98_1148 [AVK32664.1]
  CSB98_4087 (RfaF) (fragment) [AVK31289.1]
GT19
  CSB98_0068 (LpxB) [AVK33653.1]
GT20
  CSB98_2370 (OtsA) [AVK34799.1]
GT26
  CSB98_2524 [AVK30399.1]
  CSB98_4421 [AVK30491.1]
GT28
  CSB98_5107 (MurG) [AVK32533.1]
GT30
  CSB98_4097 (WaaA) [AVK32037.1]
GT32
  CSB98_2526 (fragment) [AVK33269.1]
GT35
  CSB98_3910 (GlgP) [AVK32431.1]
  CSB98_3903 (MalP) [AVK33807.1]
GT51
  CSB98_2883 (PbpC) [AVK30658.1]
  CSB98_3716 (MtgA) [AVK34081.1]
  CSB98_3882 [AVK30580.1]
  CSB98_0036 (MrcB) [AVK30812.1]
GT56
  CSB98_4419 [AVK32759.1]
GT73
  CSB98_4089 [AVK29904.1]
GT83
  CSB98_3960 [AVK33332.1]
GT111+GT8
  CSB98_2507 [AVK31585.1]
GT119
  CSB98_5106 (FtsW) [AVK30135.1]
  CSB98_0586 (MrdB) [AVK30760.1]
GT120
  CSB98_4420 [AVK30456.1]
GT121
  CSB98_4090 [AVK34634.1]
PL22
  CSB98_3286 (OgL) [AVK30881.1]
CE4
  CSB98_1741 [AVK33738.1]
CE4+GH153
  CSB98_4653 (PgaB) [AVK32846.1]
CE8
  CSB98_0711 [AVK30380.1]
CE9
  CSB98_0619 (NagA) [AVK34256.1]
CE11
  CSB98_5114 (LpxC) [AVK30247.1]
CBM34+GH13
  CSB98_0229 [AVK30702.1]
CBM41+CBM48+GH13
  CSB98_0031 (PulA) [AVK31548.1]
CBM48+GH13
  CSB98_3914 (GlgB) [AVK30564.1]
  CSB98_3913 (GlgX) [AVK30008.1]
CBM50
  CSB98_3129 [AVK33571.1]
  CSB98_3339 [AVK30912.1]
  CSB98_1671 [AVK31689.1]
  CSB98_2349 [AVK33616.1]